Protein biosynthesis > organelle machinery > translation termination
Phyllostachys edulis, MapMan bin assignment (PLAZA 5.0)

Identifier: 17.7.5
Parent bin: Protein biosynthesis > organelle machinery
Child terms with annotated genes: Protein biosynthesis > organelle machinery > translation termination > peptide chain release factor (PrfA) (3); Protein biosynthesis > organelle machinery > translation termination > peptide chain release factor (PrfB) (5); Protein biosynthesis > organelle machinery > translation termination > ribosome recycling factor (RRF) (5)

Protein biosynthesis > organelle machinery > translation termination > peptide chain release factor (PrfA) (3):
- PH02Gene11183
- PH02Gene13882
- PH02Gene35829

Protein biosynthesis > organelle machinery > translation termination > peptide chain release factor (PrfB) (5):
PH02Gene50174 PH02Gene49580 PH02Gene08680 PH02Gene25932 PH02Gene44785

Protein biosynthesis > organelle machinery > translation termination > ribosome recycling factor (RRF) (5):
- PH02Gene03216
- PH02Gene06955
- PH02Gene11352
- PH02Gene24673
- PH02Gene41231
